L-lysine degradation via saccharopine pathway in Pangasianodon hypophthalmus

Class: Amino-acid degradation. Proteins placed by automatic annotation (unreviewed entries).

Other members. Genes: PHYPO_G00014140 (A0A5N5N678)
